Fatty Acid Metabolism in Chlamydia avium 10DC88
Subsystem of EMBL GEMs Chlamydia avium 10DC88, a genome-scale metabolic model of Chlamydia avium 10DC88. It holds 5 reactions.
The model file names no subsystems; reactions are grouped by the subsystem or pathway that their identifiers have in BiGG, VMH, KEGG or MetaCyc, so a group may be only a fragment of its pathway.

1. PLIPA1E160, EC 3.1.1.32
   H2O + Phosphatidylethanolamine (dihexadecanoyl, n-C16:0) → 2-Acyl-sn-glycero-3-phosphoethanolamine (n-C16:0) + H+ + Hexadecanoate (n-C16:0)  (cytosol)

2. PLIPA1E180, EC 3.1.1.32
   H2O + Phosphatidylethanolamine (dioctadecanoyl, n-C18:0) → 2-Acyl-sn-glycero-3-phosphoethanolamine (n-C18:0) + H+ + Octadecanoate (n-C18:0)  (cytosol)

3. Fatty acid oxidation (octadecanoate)
   ATP + 9 CoA + 8 FAD + 8 H2O + 8 NAD+ + Octadecanoate (n-C18:0) → 9 Acetyl-CoA + AMP + 8 FADH2 + 8 H+ + 8 NADH + Diphosphate  (cytosol)

4. Fatty acid synthase  n C80   lumped reaction, EC 2.3.1.85
   Acetyl-CoA + 8 H+ + 3 Malonyl-CoA + 6 NADPH → 3 CO2 + 4 CoA + 2 H2O + 6 NADP+ + Octanoate (n-C8:0)  (cytosol)

5. Fatty acid synthase  n C100, EC 2.3.1.85
   3 H+ + Malonyl-CoA + 2 NADPH + Octanoate (n-C8:0) → CO2 + CoA + Decanoate (n-C10:0) + H2O + 2 NADP+  (cytosol)